1217713.3 (emmamglass/ProbioticsAndWomensHealth): Pantothenate and CoA biosynthesis
Organism: Acinetobacter proteolyticus
14 reactions and 18 genes.
The model file names no subsystems; reactions are grouped by the subsystem or pathway that their identifiers have in BiGG, VMH, KEGG or MetaCyc, so a group may be only a fragment of its pathway.
Identifiers like sdz:Asd1617_00381 are KEGG genes, often of other species, which seem to stand in for this genome's matching genes.

1. (R)-Pantoate:NADP+ 2-oxidoreductase (rxn37906_c), EC 1.1.1.169
   Pantoate + NADP ⇌ 2-Dehydropantoate + NADPH + H+  (cytosol)
   Genes: sdz:Asd1617_00381 or ads:FPL17_04805

2. 3-CH3-2-OXOBUTANOATE-OH-CH3-XFER-RXN (rxn30578_c), EC 2.1.2.11
   3-Methyl-2-oxobutanoate + H2O + 5-10-Methylenetetrahydrofolate ⇌ Tetrahydrofolate + 2-Dehydropantoate  (cytosol)
   Genes: ads:FPL17_11230

3. CoA:apo-[acyl-carrier-protein] pantetheinephosphotransferase (rxn06023_c), EC 2.7.8.-, 2.7.8.7
   apo-ACP + CoA ⇌ Adenosine 3-5-bisphosphate + ACP  (cytosol)
   Genes: nci:NCTC10296_00707 or ads:FPL17_17275

4. Acetolactate Synthase (rxn33164_c), EC 2.2.1.6
   2 Pyruvate + H+ → CO2 + ALCTT  (cytosol)
   Genes: ads:FPL17_11510 or ahl:AHTJS_13815 or ads:FPL17_02595

5. 2,3-Dihydroxy-3-Methylbutanoate:Nadp+ Oxidoreductase (Isomerizing) (rxn33637_c), EC 1.1.1.86
   ALCTT + NADPH + H+ ⇌ 2,3-Dihydroxy-isovalerate + NADP  (cytosol)
   Genes: ads:FPL17_11500

6. 2,3-Dihydroxy-3-methylbutanoate hydro-lyase (rxn32553_c), EC 4.2.1.9
   2,3-Dihydroxy-isovalerate → H2O + 3-Methyl-2-oxobutanoate  (cytosol)
   Genes: ads:FPL17_14530

7. ATP:pantothenate 4'-phosphotransferase (rxn02128_c), EC 2.7.1.33, 2.7.1.34
   Pantetheine + ATP ⇌ Phosphopantetheine + ADP + H+  (cytosol)
   Genes: ads:FPL17_10375

8. Pantetheine-Phosphate Adenylyltransferase (rxn32643_c), EC 2.7.7.3
   Phosphopantetheine + ATP → Dephospho-CoA + PPi  (cytosol)
   Genes: ads:FPL17_09990 or mgos:DIU38_013430

9. Dephospho-Coa Kinase (rxn33067_c), EC 2.7.1.24
   ATP + Dephospho-CoA → ADP + CoA + H+  (cytosol)
   Genes: apag:EIA51_08545 or ads:FPL17_12595

10. Dephospho-CoA nucleotidohydrolase (rxn02176_c), EC 3.6.1.9
   H2O + Dephospho-CoA ⇌ AMP + 2 H+ + Phosphopantetheine  (cytosol)
   Genes: psyc:DABAL43B_0132 or hco:LOKO_01610

11. ATP:pantothenate 4'-phosphotransferase (rxn12510_c), EC 2.7.1.33
   PAN + ATP ⇌ 4-phosphopantothenate + ADP + H+  (cytosol)
   Genes: ads:FPL17_10375

12. (R)-4'-Phosphopantothenate:L-Cysteine Ligase (rxn09177_c), EC 6.3.2.5
   4-phosphopantothenate + CTP + L-Cysteine → PPi + CMP + 2 H+ + (R)-4'-Phosphopantothenoyl-L-cysteine  (cytosol)
   Genes: ads:FPL17_11630

13. ATP:pantothenate 4'-phosphotransferase (rxn03047_c), EC 2.7.1.33
   N-Pantothenoylcysteine + ATP ⇌ (R)-4'-Phosphopantothenoyl-L-cysteine + ADP + H+  (cytosol)
   Genes: ads:FPL17_10375

14. N-[(R)-4'-Phosphopantothenoyl]-L-cysteine carboxy-lyase (rxn02341_c), EC 4.1.1.36
   (R)-4'-Phosphopantothenoyl-L-cysteine + H+ → CO2 + Phosphopantetheine  (cytosol)
   Genes: ads:FPL17_11630

Genes: sdz:Asd1617_00381, ads:FPL17_04805, ads:FPL17_11500, ads:FPL17_09990, mgos:DIU38_013430, ads:FPL17_11230, nci:NCTC10296_00707, ads:FPL17_17275, ads:FPL17_11510, ahl:AHTJS_13815, ads:FPL17_02595, apag:EIA51_08545, ads:FPL17_12595, psyc:DABAL43B_0132, hco:LOKO_01610, ads:FPL17_10375, ads:FPL17_11630, ads:FPL17_14530